Lipid IV(A) biosynthesis in Hoylesella enoeca

Class: Glycolipid biosynthesis. Proteins placed by automatic annotation (unreviewed entries).

Sub-pathway: lipid IV(A) from (3R)-3-hydroxytetradecanoyl-[acyl-carrier-protein] and UDP-N-acetyl-alpha-D-glucosamine
Step 2 of 6: UDP-3-O-acyl-N-acetylglucosamine deacetylase (EC 3.5.1.108); 3-hydroxyacyl-[acyl-carrier-protein] dehydratase (EC 4.2.1.59). Genes: lpxC (AS203_05210, A0A0S2KJQ2)
  a UDP-3-O-[(3R)-3-hydroxyacyl]-N-acetyl-alpha-D-glucosamine + H2O = a UDP-3-O-[(3R)-3-hydroxyacyl]-alpha-D-glucosamine + acetate [RHEA:67816]
  a (3R)-hydroxyacyl-[ACP] = a (2E)-enoyl-[ACP] + H2O [RHEA:13097]
Step 6 of 6: tetraacyldisaccharide 4'-kinase (EC 2.7.1.130). Genes: lpxK (AS203_02080, A0A0S2KIU9)
  a lipid A disaccharide + ATP = a lipid IVA + ADP + H(+) [RHEA:67840]
